Pathway: Carbapenem biosynthesis - Georgenia sp. TF02-10
KEGG pathway gew00332
Organism: Georgenia sp. TF02-10 (Prokaryotes > Bacteria > Actinomycetota > Georgenia)
Genes are placed on KEGG's reference pathway by orthology. The organism may not use every step.
Only part of this genome's gene assignments is listed here.
Class: Metabolism > Biosynthesis of other secondary metabolites

Carbapenems are broad-spectrum beta-lactam antibiotics, which are often considered as the antibiotics of last resort. A naturally occurring carbapenem, thienamycin, was first discovered in Streptomyces cattleya. This diagram shows how a simple carbapenem, carbapenem-3-carboxylate, is synthesized from malonyl-CoA and pyrroline-5-carboxylate. For structurally complex carbapenems, such as thienamycin, olivanic acid, epi-thienamycin and carbapenems of the OA-6129 group, uncertainty remains about the mechanism and timing for the inversion of the C-5 carbapenam bridgehead, the desaturation of the C-2/C-3 bond and the attachment of the C-2 and C-6 side chains.

Reactions
  L-Glutamate => L-Glutamyl 5-phosphate. ATP + L-Glutamate <=> ADP + L-Glutamyl 5-phosphate (R00239, EC 2.7.2.11). Catalysed by glutamate 5-kinase: proB (MF406_12620).
